Inositol phosphate metabolism in Cryptosporidium parvum (strain Iowa II)
Subsystem of Path2Models BMID000000141179, a genome-scale metabolic model of Cryptosporidium parvum (strain Iowa II). It holds 10 reactions and 11 genes.
The model assigns no subsystems; reactions are grouped by the KEGG pathway of their KEGG reaction, so a group may be only a fragment of its pathway. Arrows are two-way because the pipeline did not curate directions.

- glycerone phosphate <=> D-glyceraldehyde 3-phosphate in the intracellular. D-glyceraldehyde-3-phosphate aldose-ketose-isomerase (EC 5.3.1.1), encoded by cgd1_3040 or MetaCyc_CGD1_3040_MONOMER.
- H2O + 1D-myo-inositol 1,3,4,5-tetrakisphosphate(8-) <=> 1D-myo-inositol 1,3,4-trisphosphate(6-) + phosphate in the intracellular. D-myo-Inositol 1,3,4,5-tetrakisphosphate 5-phosphohydrolase (EC 3.1.3.56), encoded by cgd2_230.
- H(+) + 1-phosphatidyl-1D-myo-inositol 3,4-bisphosphate + ADP <=> 1-phosphatidyl-1D-myo-inositol 4-phosphate + ATP in the intracellular. ATP:1-phosphatidyl-1D-myo-inositol-4-phosphate 5-phosphotransferase (EC 2.7.1.154, 2.7.1.68), encoded by cgd8_3280 or MetaCyc_CGD8_3280_MONOMER.
- H(+) + 1-phosphatidyl-1D-myo-inositol 4-phosphate + ADP <=> ATP + a 1-phosphatidyl-1D-myo-inositol in the intracellular. ATP:1-Phosphatidyl-1D-myo-inositol 4-phosphotransferase (EC 2.7.1.67), encoded by cgd8_4500 or MetaCyc_CGD8_4500_MONOMER.
- H(+) + 1-phosphatidyl-1D-myo-inositol 5-phosphate(3-) + ADP <=> ATP + a 1-phosphatidyl-1D-myo-inositol in the intracellular. ATP:1-phosphatidyl-1D-myo-inositol 3-phosphotransferase (EC 2.7.1.137), encoded by cgd6_1760.
- H2O + 1-phosphatidyl-1D-myo-inositol 5-phosphate(3-) <=> a 1-phosphatidyl-1D-myo-inositol + phosphate in the intracellular. 1-Phosphatidyl-1D-myo-inositol 3-phosphate 3-phosphohydrolase (EC 3.1.3.-, 3.1.3.64), encoded by cgd6_1760.
- H(+) + CMP + a 1-phosphatidyl-1D-myo-inositol <=> myo-inositol + a CDP-diacylglycerol in the intracellular. CDP-diacylglycerol:myo-inositol 3-phosphatidyltransferase (EC 2.7.8.11), encoded by MetaCyc_CGD8_560_MONOMER.
- H2O + 1-phosphatidyl-1D-myo-inositol 3,4-bisphosphate <=> 1-phosphatidyl-1D-myo-inositol 4-phosphate + phosphate in the intracellular. Phosphatidyl-myo-inositol-4,5-bisphosphate 4-phosphohydrolase (EC 3.1.3.36, 3.1.3.64), encoded by cgd8_3280.
- H2O + 1-phosphatidyl-1D-myo-inositol 3,4-bisphosphate <=> H(+) + 1D-myo-inositol 1,4,5-trisphosphate + 1,2-diacyl-sn-glycerol in the intracellular. 1-Phosphatidyl-1D-myo-inositol-4,5-bisphosphate inositoltrisphosphohydrolase (EC 3.1.4.11), encoded by cgd4_2560.
- H2O + 1D-myo-inositol 1,4,5-trisphosphate <=> 1D-myo-inositol 1,4-bisphosphate(4-) + phosphate in the intracellular. D-myo-Inositol-1,4,5-trisphosphate 5-phosphohydrolase (EC 3.1.3.56), encoded by cgd2_230 or MetaCyc_CGD2_230_MONOMER.

Genes: cgd1_3040, MetaCyc_CGD1_3040_MONOMER, cgd2_230, MetaCyc_CGD2_230_MONOMER, cgd8_4500, MetaCyc_CGD8_4500_MONOMER, cgd8_3280, MetaCyc_CGD8_3280_MONOMER, cgd6_1760, cgd4_2560, MetaCyc_CGD8_560_MONOMER